Pyruvate metabolism in Globicatella sulfidifaciens DSM 15739
Subsystem of EMBL GEMs Globicatella sulfidifaciens DSM 15739, a genome-scale metabolic model of Globicatella sulfidifaciens DSM 15739. It holds 10 reactions and 9 genes.
The model file names no subsystems; reactions are grouped by the subsystem or pathway that their identifiers have in BiGG, VMH, KEGG or MetaCyc, so a group may be only a fragment of its pathway.

1. Acetate kinase (ACKr), EC 2.7.2.15
   Acetate + ATP ⇌ Acetyl phosphate + ADP  (cytosol)
   Genes: WP_078755647.1

2. Phosphotransacetylase (PTAr), EC 2.3.1.8
   Acetyl-CoA + Phosphate ⇌ Acetyl phosphate + CoA  (cytosol)
   Genes: WP_078755098.1

3. D-Lactaldehyde NAD+ oxidoreductase (glutathione-formylating) (LALDO)
   Reduced glutathione + D-Lactaldehyde + NAD+ ⇌ H+ + (R)-S-Lactoylglutathione + NADH  (cytosol)

4. D-lactate dehydrogenase (LDH_D), EC 1.1.1.28
   D-Lactate + NAD+ ⇌ H+ + NADH + Pyruvate  (cytosol)
   Genes: WP_078755216.1

5. Pyruvate formate lyase (PFL), EC 2.3.1.54
   CoA + Pyruvate → Acetyl-CoA + Formate  (cytosol)
   Genes: WP_078756369.1 or (WP_078755389.1 and WP_078756369.1)

6. Acetaldehyde dehydrogenase (acetylating) (ACALD), EC 1.2.1.10
   Acetaldehyde + CoA + NAD+ ⇌ Acetyl-CoA + H+ + NADH  (cytosol)
   Genes: WP_078755590.1

7. Acetaldehyde dehydrogenase (ADHEr)
   Acetyl-CoA + 2 H+ + 2 NADH → CoA + Ethanol + 2 NAD+  (cytosol)

8. Alcohol dehydrogenase (ethanol) (ALCD2x), EC 1.1.1.71
   Ethanol + NAD+ ⇌ Acetaldehyde + H+ + NADH  (cytosol)
   Genes: WP_078756167.1

9. Pyruvate Oxidase (2) (POX2)
   H+ + H2O + 1.5 O2 + Phosphate + Pyruvate → Acetyl phosphate + CO2 + 2 Hydrogen peroxide  (cytosol)
   Genes: WP_078756345.1

10. Oxaloacetate decarboxylase (OAADC), EC 4.1.1.3
   H+ + Oxaloacetate → CO2 + Pyruvate  (cytosol)
   Genes: WP_078755229.1